# Protein biosynthesis > organelle machinery > mitochondrial ribosome biogenesis > large ribosomal subunit proteome > component bL19m

Organism: Manihot esculenta
Source: MapMan bin assignment (MapMan store resource 540)

Genes assigned to this bin (1):
- LOC110600213 (50S ribosomal protein L19, chloroplastic)

Identifier: 17.6.1.2.17
Parent bin: Protein biosynthesis > organelle machinery > mitochondrial ribosome biogenesis > large ribosomal subunit proteome
